Purine biosynthesis in Terrisporobacter hibernicus MCA3

Genome GCF_020809405.1 (Clostridia); 14 of 20 orthologous groups present.

- PurF, Glutamine phosphoribosylpyrophosphate amidotransferase (COG0034; EC 2.4.2.14): JW646_RS10325 (WP_228109527.1, 456 aa)
  5-phospho-beta-D-ribosylamine + L-glutamate + diphosphate = 5-phospho-alpha-D-ribose 1-diphosphate + L-glutamine + H2O
- PurD, Phosphoribosylamine-glycine ligase (COG0151; EC 6.3.4.13): JW646_RS10345 (WP_228415155.1, 416 aa)
  5-phospho-beta-D-ribosylamine + glycine + ATP = N(1)-(5-phospho-beta-D-ribosyl)glycinamide + ADP + phosphate + H(+)
- PurN, Folate-dependent phosphoribosylglycinamide formyltransferase (COG0299; EC 2.1.2.2): JW646_RS10335 (WP_148558451.1, 197 aa)
  N(1)-(5-phospho-beta-D-ribosyl)glycinamide + (6R)-10-formyltetrahydrofolate = N(2)-formyl-N(1)-(5-phospho-beta-D-ribosyl)glycinamide + (6S)-5,6,7,8-tetrahydrofolate + H(+)
- PurL1, Phosphoribosylformylglycinamidine (FGAM) synthase, synthetase domain (COG0046; EC 6.3.5.3): JW646_RS10350 (WP_228415156.1, 1262 aa)
  N(2)-formyl-N(1)-(5-phospho-beta-D-ribosyl)glycinamide + L-glutamine + ATP + H2O = 2-formamido-N(1)-(5-O-phospho-beta-D-ribosyl)acetamidine + L-glutamate + ADP + phosphate + H(+)
- PurL2, Phosphoribosylformylglycinamidine (FGAM) synthase, glutamine amidotransferase domain (COG0047; EC 6.3.5.3): JW646_RS10350 (WP_228415156.1, 1262 aa), JW646_RS10360 (WP_228415158.1, 40 aa)
  N(2)-formyl-N(1)-(5-phospho-beta-D-ribosyl)glycinamide + L-glutamine + ATP + H2O = 2-formamido-N(1)-(5-O-phospho-beta-D-ribosyl)acetamidine + L-glutamate + ADP + phosphate + H(+)
- PurM, Phosphoribosylaminoimidazole (AIR) synthetase (COG0150; EC 6.3.3.1): JW646_RS10330 (WP_228415153.1, 358 aa)
  2-formamido-N(1)-(5-O-phospho-beta-D-ribosyl)acetamidine + ATP = 5-amino-1-(5-phospho-beta-D-ribosyl)imidazole + ADP + phosphate + H(+)
- PurE, Phosphoribosylcarboxyaminoimidazole (NCAIR) mutase (COG0041; EC 5.4.99.18): JW646_RS10315 (WP_148558455.1, 158 aa)
  5-carboxyamino-1-(5-phospho-D-ribosyl)imidazole + H(+) = 5-amino-1-(5-phospho-D-ribosyl)imidazole-4-carboxylate
- PurC, Phosphoribosylaminoimidazole-succinocarboxamide (SAICAR) synthase (COG0152; EC 6.3.2.6): JW646_RS10320 (WP_148558454.1, 231 aa)
  5-amino-1-(5-phospho-D-ribosyl)imidazole-4-carboxylate + L-aspartate + ATP = (2S)-2-[5-amino-1-(5-phospho-beta-D-ribosyl)imidazole-4-carboxamido]succinate + ADP + phosphate + 2 H(+)
- PurB, Adenylosuccinate lyase (COG0015; EC 4.3.2.2): JW646_RS15275 (WP_148556359.1, 481 aa)
  (1) N(6)-(1,2-dicarboxyethyl)-AMP = fumarate + AMP. (2) (2S)-2-[5-amino-1-(5-phospho-beta-D-ribosyl)imidazole-4-carboxamido]succinate = 5-amino-1-(5-phospho-beta-D-ribosyl)imidazole-4-carboxamide + fumarate
- PurH, Phosphoribosylaminoimidazolecarboxamide formyltransferase (AICAR transformylase) (COG0138; EC 2.1.2.3): JW646_RS10340 (WP_228415154.1, 510 aa)
  (6R)-10-formyltetrahydrofolate + 5-amino-1-(5-phospho-beta-D-ribosyl)imidazole-4-carboxamide = 5-formamido-1-(5-phospho-D-ribosyl)imidazole-4-carboxamide + (6S)-5,6,7,8-tetrahydrofolate
- PurA, Adenylosuccinate synthase (COG0104; EC 6.3.4.4): JW646_RS09505 (WP_148558495.1, 429 aa)
  IMP + L-aspartate + GTP = N(6)-(1,2-dicarboxyethyl)-AMP + GDP + phosphate + 2 H(+)
- GuaB, IMP dehydrogenase/GMP reductase (COG0516; EC 1.1.1.205): JW646_RS10290 (WP_228415149.1, 488 aa)
  IMP + NAD(+) + H2O = XMP + NADH + H(+)
- GuaA1, GMP synthase, glutamine amidotransferase domain (COG0518; EC 6.3.5.2): JW646_RS10295 (WP_228415150.1, 510 aa)
  XMP + L-glutamine + ATP + H2O = GMP + L-glutamate + AMP + diphosphate + 2 H(+)
- GuaA2, GMP synthase, PP-ATPase domain/subunit (COG0519; EC 6.3.5.2): JW646_RS10295 (WP_228415150.1, 510 aa)
  XMP + L-glutamine + ATP + H2O = GMP + L-glutamate + AMP + diphosphate + 2 H(+)
Not found in this genome: PurT (COG0027), PurU (COG0788), PurS (COG1828), PurK (COG0026), PurP (COG1759), PurO (COG3363)
